Predicted complex EMX2-PRMT2
Organism: Homo sapiens
Complex Portal accession: CPX-14727

Components:
1. PRMT2 (Protein arginine N-methyltransferase 2, UniProt P55345)
2. EMX2 (Homeobox protein EMX2, UniProt Q04743)

hu.MAP: huMAP3_05969.1
Evidence: machine learning method evidence used in automatic assertion (ECO:0008004)